Nucleotides in Idiomarina planktonica CGMCC 1 12458
Subsystem of EMBL GEMs Idiomarina planktonica CGMCC 1 12458, a genome-scale metabolic model of Idiomarina planktonica CGMCC 1 12458. It holds 3 reactions and 3 genes.
The model file names no subsystems; reactions are grouped by the subsystem or pathway that their identifiers have in BiGG, VMH, KEGG or MetaCyc, so a group may be only a fragment of its pathway.

- CMP + CTP <-> 2 CDP in the cytosol. Adenylate kinase, encoded by WP_086434741.1.
- CTP + DCMP <-> CDP + DCDP in the cytosol. Adenylate kinase, encoded by WP_086434741.1.
- ATP + H+ + Sulfate -> Adenosine 5'-phosphosulfate + Diphosphate in the cytosol. Sulfate adenylyltransferase (EC 2.7.7.4), encoded by WP_086433780.1 and WP_086433781.1.

Genes: WP_086434741.1, WP_086433780.1, WP_086433781.1